Pathway: Arginine biosynthesis - Quercus suber (cork oak)
KEGG pathway qsu00220
Organism: Quercus suber (cork oak) (Eukaryotes > Plants > Eudicots > Beech family)
Projected from a reference pathway through KEGG orthologs, so not all of it need apply to this organism.
Class: Metabolism > Amino acid metabolism

Ornithine biosynthesis, glutamate => ornithine (module M00028, complete in this genome):
(1) L-Glutamate => N-Acetyl-L-glutamate. Acetyl-CoA + L-Glutamate <=> CoA + N-Acetyl-L-glutamate (R00259, EC 2.3.1.1). Catalysed by glutamate N-acetyltransferase / amino-acid N-acetyltransferase: 112011886, 111989515; amino-acid N-acetyltransferase: 112031033.
(2) N-Acetyl-L-glutamate => N-Acetyl-L-glutamate 5-phosphate. ATP + N-Acetyl-L-glutamate <=> ADP + N-Acetyl-L-glutamate 5-phosphate (R02649, EC 2.7.2.8). Catalysed by acetylglutamate kinase: 111998479.
(3) N-Acetyl-L-glutamate 5-phosphate => N-Acetyl-L-glutamate 5-semialdehyde. N-Acetyl-L-glutamate 5-semialdehyde + Orthophosphate + NADP+ <=> N-Acetyl-L-glutamate 5-phosphate + NADPH + H+ (R03443, EC 1.2.1.38). Catalysed by N-acetyl-gamma-glutamyl-phosphate reductase: 111991861.
(4) N-Acetyl-L-glutamate 5-semialdehyde => N-Acetylornithine. N-Acetylornithine + 2-Oxoglutarate <=> N-Acetyl-L-glutamate 5-semialdehyde + L-Glutamate (R02283, EC 2.6.1.11). Catalysed by acetylornithine aminotransferase: 112004508, 112005268.
(5) N-Acetylornithine => L-Ornithine. N-Acetylornithine + H2O <=> Acetate + L-Ornithine (R00669, EC 3.5.1.14, 3.5.1.16). Catalysed by acetylornithine deacetylase: 111994746; aminoacylase: 112032954, 112003024. Alternatively: N-Acetylornithine + L-Glutamate <=> L-Ornithine + N-Acetyl-L-glutamate (R02282, EC 2.3.1.35). Catalysed by glutamate N-acetyltransferase / amino-acid N-acetyltransferase: 112011886, 111989515.

Arginine biosynthesis, ornithine => arginine (module M00844, complete in this genome):
(1) Carbamoyl phosphate + L-Ornithine => L-Citrulline. Carbamoyl phosphate + L-Ornithine <=> Orthophosphate + L-Citrulline (R01398, EC 2.1.3.3). Catalysed by ornithine carbamoyltransferase: 112011042.
(2) L-Citrulline + L-Aspartate => N-(L-Arginino)succinate. ATP + L-Citrulline + L-Aspartate <=> AMP + Diphosphate + N-(L-Arginino)succinate (R01954, EC 6.3.4.5). Catalysed by argininosuccinate synthase: 112035542.
(3) N-(L-Arginino)succinate => L-Arginine + Fumarate. N-(L-Arginino)succinate <=> Fumarate + L-Arginine (R01086, EC 4.3.2.1). Catalysed by argininosuccinate lyase: 112013065, 112022135.

Ornithine-ammonia cycle (module M00978, partly present):
(1) Ammonia => L-Glutamine. ATP + L-Glutamate + Ammonia <=> ADP + Orthophosphate + L-Glutamine (R00253, EC 6.3.1.2). Catalysed by glutamine synthetase: 112019764, 111990755, 112010719.
(2) L-Glutamine => Carbamoyl phosphate. 2 ATP + L-Glutamine + HCO3- + H2O <=> 2 ADP + Orthophosphate + L-Glutamate + Carbamoyl phosphate (R00575, EC 6.3.5.5). Catalysed by carbamoyl-phosphate synthase large subunit: 112024492; carbamoyl-phosphate synthase small subunit: 111995078.
(3) Carbamoyl phosphate => L-Citrulline. Reaction R01398 (112011042), as in step 1 of module M00844.
(4) L-Citrulline => N-(L-Arginino)succinate. Reaction R01954 (112035542), as in step 2 of module M00844.
(5) N-(L-Arginino)succinate => L-Arginine. Reaction R01086 (112013065, 112022135), as in step 3 of module M00844.
(6) L-Arginine => CO2 + Ammonia. Reaction R13308. No gene is listed for this step.

Further reactions:
  N-Acetyl-L-citrulline => L-Citrulline. N-Acetyl-L-citrulline + H2O <=> Acetate + L-Citrulline (R09107, EC 3.5.1.16). Catalysed by acetylornithine deacetylase: 111994746.
  L-Arginine => L-Ornithine + Urea. L-Arginine + H2O <=> L-Ornithine + Urea (R00551, EC 3.5.3.1). Catalysed by arginase: 111988645.
  L-Glutamate <=> Ammonia. L-Glutamate + NAD+ + H2O <=> 2-Oxoglutarate + Ammonia + NADH + H+ (R00243, EC 1.4.1.3). Catalysed by glutamate dehydrogenase (NAD(P)+): 112033866, 112003281, 112019877.
  L-Glutamate <=> Ammonia. L-Glutamate + NADP+ + H2O <=> 2-Oxoglutarate + Ammonia + NADPH + H+ (R00248, EC 1.4.1.3, 1.4.1.4). Catalysed by glutamate dehydrogenase (NAD(P)+): 112033866, 112003281, 112019877; glutamate dehydrogenase (NADP+): 112018039.
  L-Arginine <=> L-Citrulline. 2 L-Arginine + 4 Oxygen + 3 NADPH + 3 H+ <=> 2 Nitric oxide + 2 L-Citrulline + 3 NADP+ + 4 H2O (R00557, EC 1.14.13.39). Catalysed by nitric oxide-associated protein 1, plant: 111998951, 112029395, 112040032.
  L-Glutamine => Ammonia. L-Glutamine + H2O <=> L-Glutamate + Ammonia (R00256, EC 6.3.5.5). Catalysed by carbamoyl-phosphate synthase large subunit: 112024492; carbamoyl-phosphate synthase small subunit: 111995078.
  Urea => Ammonia + HCO3-. Urea + 2 H2O <=> HCO3- + 2 Ammonia (R13420, EC 3.5.1.5). Catalysed by urease: 112022271.
  2-Oxoglutarate => L-Glutamate. L-Alanine + 2-Oxoglutarate <=> Pyruvate + L-Glutamate (R00258, EC 2.6.1.2). Catalysed by alanine transaminase: 112001794; glutamate--glyoxylate aminotransferase: 112010088.
  2-Oxoglutarate => L-Glutamate. L-Aspartate + 2-Oxoglutarate <=> Oxaloacetate + L-Glutamate (R00355, EC 2.6.1.1). Catalysed by aspartate aminotransferase, chloroplastic: 111996266; aspartate aminotransferase, cytoplasmic: 112015329; aspartate aminotransferase, mitochondrial: 111995857, 112034161, 111990388.

Modules complete in this genome:
  Ornithine biosynthesis, glutamate => ornithine (M00028)
  Arginine biosynthesis, ornithine => arginine (M00844)
